Protoporphyrin-IX biosynthesis in Allostigmatella aurantiaca DW4/3-1

Class: Porphyrin-containing compound metabolism. Proteins placed by automatic annotation (unreviewed entries).

Sub-pathway: 5-aminolevulinate from L-glutamyl-tRNA(Glu)
Step 1 of 2: glutamyl-tRNA reductase (EC 1.2.1.70). Genes: hemA (STAUR_4266, E3FSD5), hemA (STAUR_3388, E3FZX7)
  (S)-4-amino-5-oxopentanoate + tRNA(Glu) + NADP(+) = L-glutamyl-tRNA(Glu) + NADPH + H(+) [RHEA:12344]
Step 2 of 2: glutamate-1-semialdehyde 2,1-aminomutase (EC 5.4.3.8). Genes: hemL (STAUR_8101, E3FT46)
  (S)-4-amino-5-oxopentanoate = 5-aminolevulinate [RHEA:14265]

Sub-pathway: coproporphyrinogen-III from 5-aminolevulinate
Step 1 of 4: porphobilinogen synthase (EC 4.2.1.24). Genes: hemB (STAUR_4570, E3FXB1)
  2 5-aminolevulinate = porphobilinogen + 2 H2O + H(+) [RHEA:24064]
Step 2 of 4: hydroxymethylbilane synthase (EC 2.5.1.61). Genes: hemC (STAUR_3389, Q08TP1)
  4 porphobilinogen + H2O = hydroxymethylbilane + 4 NH4(+) [RHEA:13185]
Step 3 of 4: uroporphyrinogen-III synthase (EC 4.2.1.75). Genes: hemD (STAUR_3390, E3FZX9)
  hydroxymethylbilane = uroporphyrinogen III + H2O [RHEA:18965]
Step 4 of 4: uroporphyrinogen decarboxylase (EC 4.1.1.37). Genes: hemE (STAUR_6083, E3FD23)
  uroporphyrinogen III + 4 H(+) = coproporphyrinogen III + 4 CO2 [RHEA:19865]
